L-proline biosynthesis in Thiorhodovibrio frisius

Class: Amino-acid biosynthesis. Proteins placed by automatic annotation (unreviewed entries).

Sub-pathway: L-glutamate 5-semialdehyde from L-glutamate
Step 1 of 2: glutamate 5-kinase (EC 2.7.2.11). Genes: proB (Thi970DRAFT_03928, H8Z4P5)
  L-glutamate + ATP = L-glutamyl 5-phosphate + ADP [RHEA:14877]
Step 2 of 2: glutamate-5-semialdehyde dehydrogenase (EC 1.2.1.41). Genes: proA (Thi970DRAFT_02951, H8Z2B1)
  L-glutamate 5-semialdehyde + phosphate + NADP(+) = L-glutamyl 5-phosphate + NADPH + H(+) [RHEA:19541]

Sub-pathway: L-proline from L-glutamate 5-semialdehyde
Step 1 of 1: pyrroline-5-carboxylate reductase (EC 1.5.1.2). Genes: proC (Thi970DRAFT_03493, H8Z7N4)
  L-proline + NAD(+) = (S)-1-pyrroline-5-carboxylate + NADH + 2 H(+) [RHEA:14105]
  L-proline + NADP(+) = (S)-1-pyrroline-5-carboxylate + NADPH + 2 H(+) [RHEA:14109]
